# RNA biosynthesis > transcriptional regulation > transcriptional co-regulator (Pirin)

Organism: Petunia axillaris
Source: MapMan bin assignment (PLAZA 5.0)

Genes assigned to this bin (4):
Peaxi162Scf01165g00015, Peaxi162Scf00286g00444, Peaxi162Scf00285g00931, Peaxi162Scf00286g00440

Identifier: 15.5.54
Parent bin: RNA biosynthesis > transcriptional regulation
